# RNA biosynthesis > RNA polymerase II-dependent transcription > transcription elongation > PAF1C transcription initiation and elongation complex

Organism: Solanum tuberosum
Source: MapMan bin assignment (PLAZA 5.0)

RNA biosynthesis > RNA polymerase II-dependent transcription > transcription elongation > PAF1C transcription initiation and elongation complex > component VIP5/RTF1 (1):
LOC102602709

RNA biosynthesis > RNA polymerase II-dependent transcription > transcription elongation > PAF1C transcription initiation and elongation complex > component CDC73/PHP (1):
LOC102581317

RNA biosynthesis > RNA polymerase II-dependent transcription > transcription elongation > PAF1C transcription initiation and elongation complex > component VIP3/SKI8 (2):
- LOC102594133 (WD repeat-containing protein VIP3-like)
- PGSC0003DMG400016078

Identifier: 15.3.5.1
Parent bin: RNA biosynthesis > RNA polymerase II-dependent transcription > transcription elongation
Child terms with annotated genes: RNA biosynthesis > RNA polymerase II-dependent transcription > transcription elongation > PAF1C transcription initiation and elongation complex > component VIP5/RTF1 (1); RNA biosynthesis > RNA polymerase II-dependent transcription > transcription elongation > PAF1C transcription initiation and elongation complex > component CDC73/PHP (1); RNA biosynthesis > RNA polymerase II-dependent transcription > transcription elongation > PAF1C transcription initiation and elongation complex > component VIP3/SKI8 (2)
